Phenylalanine, tyrosine and tryptophan biosynthesis - Methanococcus voltae
KEGG pathway mvo00400
Organism: Methanococcus voltae (Prokaryotes > Archaea > Methanobacteriota > Methanococcus)
Derived from the reference map by orthology, which does not show that the pathway is active here.
Class: Metabolism > Amino acid metabolism

## Tryptophan biosynthesis, chorismate => tryptophan (module M00023, complete in this genome)
Step 1: Chorismate => Anthranilate. Chorismate + Ammonia <=> Anthranilate + Pyruvate + H2O (R00985, EC 4.1.3.27). Catalysed by anthranilate synthase component I: Mvol_0578; anthranilate synthase component II: Mvol_0577. Alternatively: Chorismate + L-Glutamine <=> Anthranilate + Pyruvate + L-Glutamate (R00986, EC 4.1.3.27). Catalysed by anthranilate synthase component I: Mvol_0578; anthranilate synthase component II: Mvol_0577.
Step 2: Anthranilate <=> N-(5-Phospho-D-ribosyl)anthranilate. N-(5-Phospho-D-ribosyl)anthranilate + Diphosphate <=> Anthranilate + 5-Phospho-alpha-D-ribose 1-diphosphate (R01073, EC 2.4.2.18). Catalysed by anthranilate phosphoribosyltransferase: Mvol_0579.
Step 3: N-(5-Phospho-D-ribosyl)anthranilate <=> 1-(2-Carboxyphenylamino)-1-deoxy-D-ribulose 5-phosphate (R03509, EC 5.3.1.24). Catalysed by phosphoribosylanthranilate isomerase: Mvol_0576.
Step 4: 1-(2-Carboxyphenylamino)-1-deoxy-D-ribulose 5-phosphate <=> Indoleglycerol phosphate. 1-(2-Carboxyphenylamino)-1-deoxy-D-ribulose 5-phosphate <=> Indoleglycerol phosphate + CO2 + H2O (R03508, EC 4.1.1.48). Catalysed by indole-3-glycerol phosphate synthase: Mvol_0580.
Step 5: Indoleglycerol phosphate <=> L-Tryptophan. L-Serine + Indoleglycerol phosphate <=> L-Tryptophan + D-Glyceraldehyde 3-phosphate + H2O (R02722, EC 4.2.1.20). Catalysed by tryptophan synthase alpha chain: Mvol_0574; tryptophan synthase beta chain: Mvol_0575.

## Shikimate pathway, phosphoenolpyruvate + erythrose-4P => chorismate (module M00022, partly present)
Step 1: Phosphoenolpyruvate + D-Erythrose 4-phosphate => 2-Dehydro-3-deoxy-D-arabino-heptonate 7-phosphate. Reaction R01826. No gene is listed for this step.
Step 2: 2-Dehydro-3-deoxy-D-arabino-heptonate 7-phosphate => 3-Dehydroquinate. Reaction R03083. No gene is listed for this step.
Step 3: 3-Dehydroquinate <=> 3-Dehydroshikimate. 3-Dehydroquinate <=> 3-Dehydroshikimate + H2O (R03084, EC 4.2.1.10). Catalysed by 3-dehydroquinate dehydratase I: Mvol_0937.
Step 4: 3-Dehydroshikimate <=> Shikimate. Shikimate + NADP+ <=> 3-Dehydroshikimate + NADPH + H+ (R02413, EC 1.1.1.25). Catalysed by shikimate dehydrogenase: Mvol_0777.
Step 5: Shikimate => Shikimate 3-phosphate. ATP + Shikimate <=> ADP + Shikimate 3-phosphate (R02412, EC 2.7.1.71). Catalysed by shikimate kinase: Mvol_1198.
Step 6: Shikimate 3-phosphate <=> 5-O-(1-Carboxyvinyl)-3-phosphoshikimate. Phosphoenolpyruvate + Shikimate 3-phosphate <=> Orthophosphate + 5-O-(1-Carboxyvinyl)-3-phosphoshikimate (R03460, EC 2.5.1.19). Catalysed by 3-phosphoshikimate 1-carboxyvinyltransferase: Mvol_1665.
Step 7: 5-O-(1-Carboxyvinyl)-3-phosphoshikimate => Chorismate. 5-O-(1-Carboxyvinyl)-3-phosphoshikimate <=> Chorismate + Orthophosphate (R01714, EC 4.2.3.5). Catalysed by chorismate synthase: Mvol_0935.

## Phenylalanine biosynthesis, chorismate => phenylpyruvate => phenylalanine (module M00024, partly present)
Step 1: Chorismate <=> Prephenate (R01715, EC 5.4.99.5). Catalysed by chorismate mutase: Mvol_0138.
Step 2: Prephenate => Phenylpyruvate. Prephenate <=> Phenylpyruvate + H2O + CO2 (R01373, EC 4.2.1.51). Catalysed by prephenate dehydratase: Mvol_1097.
Step 3: Phenylpyruvate <=> L-Phenylalanine. L-Phenylalanine + 2-Oxoglutarate <=> Phenylpyruvate + L-Glutamate (R00694, EC 2.6.1.1, 2.6.1.9). Catalysed by aspartate aminotransferase: Mvol_0758; histidinol-phosphate aminotransferase: Mvol_0212.

## Tyrosine biosynthesis, chorismate => HPP => tyrosine (module M00025, partly present)
Step 1: Chorismate <=> Prephenate. Reaction R01715 (Mvol_0138), as in step 1 of module M00024.
Step 2: Prephenate <=> 3-(4-Hydroxyphenyl)pyruvate. Prephenate + NAD+ <=> 3-(4-Hydroxyphenyl)pyruvate + CO2 + NADH + H+ (R01728, EC 1.3.1.12). Catalysed by prephenate dehydrogenase: Mvol_1180.
Step 3: 3-(4-Hydroxyphenyl)pyruvate <=> L-Tyrosine. L-Tyrosine + 2-Oxoglutarate <=> 3-(4-Hydroxyphenyl)pyruvate + L-Glutamate (R00734, EC 2.6.1.1, 2.6.1.9). Catalysed by aspartate aminotransferase: Mvol_0758; histidinol-phosphate aminotransferase: Mvol_0212.

## Further reactions
  L-Arogenate => L-Phenylalanine. L-Arogenate <=> L-Phenylalanine + H2O + CO2 (R00691, EC 4.2.1.51). Catalysed by prephenate dehydratase: Mvol_1097.
  Indoleglycerol phosphate <=> Indole. Indoleglycerol phosphate <=> Indole + D-Glyceraldehyde 3-phosphate (R02340, EC 4.2.1.20). Catalysed by tryptophan synthase alpha chain: Mvol_0574; tryptophan synthase beta chain: Mvol_0575.
  Indole => L-Tryptophan. L-Serine + Indole <=> L-Tryptophan + H2O (R00674, EC 4.2.1.20). Catalysed by tryptophan synthase alpha chain: Mvol_0574; tryptophan synthase beta chain: Mvol_0575.
  D-Fructose 1,6-bisphosphate => 6-Deoxy-5-ketofructose 1-phosphate. Methylglyoxal + D-Fructose 1,6-bisphosphate <=> D-Glyceraldehyde 3-phosphate + 6-Deoxy-5-ketofructose 1-phosphate (R10049, EC 2.2.1.11). Catalysed by fructose-bisphosphate aldolase / 6-deoxy-5-ketofructose 1-phosphate synthase: Mvol_1341.
  6-Deoxy-5-ketofructose 1-phosphate + L-Aspartate 4-semialdehyde => 2-Amino-3,7-dideoxy-D-threo-hept-6-ulosonic acid. L-Aspartate 4-semialdehyde + 6-Deoxy-5-ketofructose 1-phosphate <=> 2-Amino-3,7-dideoxy-D-threo-hept-6-ulosonic acid + Hydroxypyruvaldehyde phosphate (R08568, EC 2.2.1.10). Catalysed by fructose-bisphosphate aldolase / 2-amino-3,7-dideoxy-D-threo-hept-6-ulosonate synthase: Mvol_0365.
  2-Amino-3,7-dideoxy-D-threo-hept-6-ulosonic acid => 3-Dehydroquinate. 2-Amino-3,7-dideoxy-D-threo-hept-6-ulosonic acid + H2O + NAD+ <=> 3-Dehydroquinate + Ammonia + NADH + H+ (R08569, EC 1.4.1.24). Catalysed by 3-dehydroquinate synthase II: Mvol_1425.
  D-Fructose 1-phosphate => 6-Deoxy-5-ketofructose 1-phosphate. Methylglyoxal + D-Fructose 1-phosphate <=> D-Glyceraldehyde + 6-Deoxy-5-ketofructose 1-phosphate (R10050, EC 2.2.1.11). Catalysed by fructose-bisphosphate aldolase / 6-deoxy-5-ketofructose 1-phosphate synthase: Mvol_1341.

## Modules complete in this genome
  Tryptophan biosynthesis, chorismate => tryptophan (M00023)
